Pathway: ATP-dependent chromatin remodeling - Pipistrellus kuhlii (Kuhl's pipistrelle)
KEGG pathway pkl03082
Organism: Pipistrellus kuhlii (Kuhl's pipistrelle) (Eukaryotes > Animals > Mammals > Chiroptera)
Derived from the reference map by orthology, which does not show that the pathway is active here.
Class: Genetic Information Processing > Chromosome

[Genes]
POLE3 (118716156): DNA polymerase epsilon subunit 3 [K02326; EC 2.7.7.7]
RUVBL1 (118707834): ruvB-like 1 [K04499; EC 5.6.2.4]
UCHL5 (118727629): ubiquitin carboxyl-terminal hydrolase isozyme L5 isoform X1 [K05610; EC 3.4.19.12]
ACTG1 (118704529): actin, cytoplasmic 2 [K05692]
ACTB (118710780): actin, cytoplasmic 1 [K05692]
HDAC2 (118705602): histone deacetylase 2 isoform X1 [K06067; EC 3.5.1.98]
HDAC1 (118723755): histone deacetylase 1 isoform X1 [K06067; EC 3.5.1.98]
TRRAP (118710749): transformation/transcription domain-associated protein [K08874]
YY1 (118704224): transcriptional repressor protein YY1 isoform X1 [K09201]
RBBP4 (118723756): histone-binding protein RBBP4 [K10752]
118710716: core histone macro-H2A.1 isoform X1 [K11251]
118720330: histone H2A.V-like [K11251]
118727372: histone H2A type 1-D [K11251]
118727374: histone H2A type 1-D [K11251]
118729040: histone H2A.J [K11251]
KAT5 (118706880): histone acetyltransferase KAT5 isoform X1 [K11304; EC 2.3.1.48]
ING3 (118711924): inhibitor of growth protein 3 [K11319]
EP400 (118716854): E1A-binding protein p400 [K11320; EC 5.6.2.-]
BRD8 (118710702): bromodomain-containing protein 8 [K11321]
118710708: bromodomain-containing protein 8 [K11321]
EPC2 (118709064): enhancer of polycomb-like protein [K11322]
EPC1 (118727812): enhancer of polycomb-like protein [K11322]
DMAP1 (118722665): DNA methyltransferase 1-associated protein 1 [K11324]
RUVBL2 (118712155): LOW QUALITY PROTEIN: ruvB-like 2 [K11338; EC 5.6.2.3]
MORF4L1 (118718010): mortality factor 4-like protein 1 [K11339]
ACTL6A (118722914): actin-like protein 6A [K11340]
YEATS4 (118730246): YEATS domain-containing protein 4 [K11341]
MORF4L2 (118721874): mortality factor 4-like protein 2 [K11342]
MRGBP (118708643): MRG-binding protein [K11343]
MEAF6 (118724281): chromatin modification-related protein EAF6 [K11344]
MBD2 (118707671): methyl-CpG-binding domain protein 2 [K11590]
MBD3 (118711767): methyl-CpG-binding domain protein 3 [K11591]
CHD3 (118726847): chromodomain-helicase-DNA-binding protein 3 [K11642; EC 5.6.2.-]
CHD4 (118728680): chromodomain-helicase-DNA-binding protein 4 [K11643; EC 5.6.2.-]
SMARCA2 (118716527): SWI/SNF-related matrix-associated actin-dependent regulator of chromatin subfamily A member 2/4 [K11647; EC 5.6.2.-]
SMARCA4 (118731263): SWI/SNF-related matrix-associated actin-dependent regulator of chromatin subfamily A member 2/4 [K11647; EC 5.6.2.-]
SMARCB1 (118725419): SWI/SNF-related matrix-associated actin-dependent regulator of chromatin subfamily B member 1 [K11648]
SMARCC1 (118714783): SWI/SNF-related matrix-associated actin-dependent regulator of chromatin subfamily C [K11649]
SMARCC2 (118729801): SWI/SNF-related matrix-associated actin-dependent regulator of chromatin subfamily C [K11649]
SMARCD3 (118704781): SWI/SNF-related matrix-associated actin-dependent regulator of chromatin subfamily D [K11650]
SMARCD2 (118726620): SWI/SNF-related matrix-associated actin-dependent regulator of chromatin subfamily D [K11650]
SMARCD1 (118729926): SWI/SNF-related matrix-associated actin-dependent regulator of chromatin subfamily D [K11650]
SMARCE1 (118702090): SWI/SNF-related matrix-associated actin-dependent regulator of chromatin subfamily E member 1 isoform X1 [K11651]
ACTL6B (118703923): actin-like protein 6B [K11652]
ARID1B (118705932): AT-rich interactive domain-containing protein 1B isoform X1 [K11653]
ARID1A (118722766): AT-rich interactive domain-containing protein 1A isoform X1 [K11653]
SMARCA5 (118710863): SWI/SNF-related matrix-associated actin-dependent regulator of chromatin subfamily A member 5 [K11654; EC 5.6.2.-]
118726610: bromodomain adjacent to zinc finger domain protein 1A [K11655]
CHRAC1 (118718640): chromatin accessibility complex protein 1 [K11656]
RSF1 (118713674): remodeling and spacing factor 1 [K11657]
BAZ1B (118702698): bromodomain adjacent to zinc finger domain protein 1B [K11658]
RBBP7 (118719799): histone-binding protein RBBP7 [K11659]
MTA2 (118707226): metastasis-associated protein MTA2 isoform X1 [K11660]
MTA1 (118714865): metastasis-associated protein MTA1 isoform X1 [K11660]
MTA3 (118717283): metastasis-associated protein MTA3 isoform X1 [K11660]
SRCAP (118704822): helicase SRCAP/SWR1 [K11661; EC 5.6.2.-]
ACTR6 (118730834): actin-related protein 6 [K11662]
ZNHIT1 (118703393): zinc finger HIT domain-containing protein 1 [K11663]
VPS72 (118727223): vacuolar protein sorting-associated protein 72 [K11664]
INO80 (118723234): chromatin-remodeling ATPase INO80 [K11665; EC 5.6.2.-]
INO80B (118717566): INO80 complex subunit B [K11666]
INO80C (118708481): INO80 complex subunit C [K11667]
INO80D (118709061): INO80 complex subunit D [K11668]
INO80E (118704904): INO80 complex subunit E [K11669]
TFPT (118721880): TCF3 fusion partner [K11670]
NFRKB (118725238): nuclear factor related to kappa-B-binding protein [K11671]
ACTR5 (118707461): actin-related protein 5 [K11672]
ACTR8 (118715120): actin-related protein 8 [K11673]
MCRS1 (118729078): microspherule protein 1 [K11674]
BRD7 (118720622): bromodomain-containing protein 7 [K11723]
SMARCA1 (118722080): SWI/SNF-related matrix-associated actin-dependent regulator of chromatin subfamily A member 1 [K11727; EC 5.6.2.-]
BPTF (118726314): nucleosome-remodeling factor subunit BPTF [K11728]
PBRM1 (118715140): protein polybromo-1 [K11757]
ARID2 (118728980): AT-rich interactive domain-containing protein 2 isoform X1 [K11765]
DPF2 (118706887): zinc finger protein ubi-d4 [K13196]
118714940: zinc finger protein ubi-d4 [K13196]
BAZ2A (118729830): bromodomain adjacent to zinc finger domain protein 2A [K15224]
SS18 (118707895): protein SSXT isoform X1 [K15623]
MTG2 (118708631): mitochondrial ribosome-associated GTPase 2 isoform X1 [K15623]
118702244: bromodomain-containing protein 9 [K22184]
BRD9 (118703899): bromodomain-containing protein 9 [K22184]
PHF10 (118712091): BRG1-associated factor 45A [K22197]
DPF1 (118702400): zinc finger protein neuro-d4/cer-d4 [K22198]
DPF3 (118715735): zinc finger protein neuro-d4/cer-d4 [K22198]
GATAD2B (118721114): transcriptional repressor p66-beta isoform X1 [K23194]
GATAD2A (118726089): transcriptional repressor p66-alpha isoform X1 [K23194]
118712537: LOW QUALITY PROTEIN: PHD finger protein 6-like [K23310]
PHF6 (118722036): PHD finger protein 6 [K23310]
BACC1 (118726713): chromatin complexes subunit BAP18 [K23406]
BCL7B (118702876): B-cell CLL/lymphoma 7 protein [K25605]
BCL7C (118704951): B-cell CLL/lymphoma 7 protein [K25605]
BCL7A (118725563): B-cell CLL/lymphoma 7 protein [K25605]
BICRA (118706797): BRD4-interacting chromatin-remodeling complex-associated protein [K25612]
118729257: cat eye syndrome critical region protein 2 [K25830]
WDSUB1 (118708949): bromodomain adjacent to zinc finger domain protein 2B [K26167]
CDK2AP1 (118725571): cyclin-dependent kinase 2-associated protein 1 [K26454]
